# RNA processing > RNA homeostasis > mRNA stress granule formation > regulatory factor (TZF)

Organism: Arabidopsis thaliana
Source: MapMan bin assignment (MapMan store resource 532)

Genes assigned to this bin (11):
ATCTH PEI1 SZF1 AT5G58620 SOM OZF2 OXS2 OZF1 CZF1 AT5G12850 AT5G44260

Identifier: 16.4.9.2
Parent bin: RNA processing > RNA homeostasis > mRNA stress granule formation
